Transition from vegetative to reproductive shoot apical meristem

Organism: Oryza minuta
Source: Plant Reactome R-OMI-8934257; GO: inflorescence development (GO:0010229)

Inferred computationally, by protein orthology, from the curated rice pathway; names of forms and residue numbers follow that pathway's proteins.

Part of: Inflorescence development

Steps (the source gives no order):

(1) Expression of MADS14
Outputs: Homologues of MADS15
Compartment: nucleoplasm
Where:
  Homologues of MADS15 = any of MiLcomp133869_c0_seq1, MiLcomp135659_c2_seq3, MiLcomp135659_c2_seq2, MiLcomp135659_c2_seq1

(2) Expression of MADS15
Outputs: Homologues of MADS15
Compartment: nucleoplasm
Positive regulators: FAC (Hd3a:14-3-3:FD1) | FAC (RFT1:14-3-3:FD1)
Where:
  FAC (Hd3a:14-3-3:FD1) = complex of 2 Ghost homologue of Phosphorylated FD1, Hd3a:14-3-3 tetramer
  Hd3a:14-3-3 tetramer = complex of 2 Homologues of Hd3a, 2 Homologues of GF14C
  Homologues of Hd3a = any of MiLcomp140296_c0_seq3, MiLcomp140296_c0_seq6, MiLcomp128574_c0_seq1, MiLcomp140296_c0_seq1, MiLcomp140296_c0_seq8, MiLcomp133636_c0_seq1
  Homologues of GF14C = any of MiLcomp139450_c0_seq3, MiLcomp138367_c0_seq5, MiLcomp139450_c0_seq1, MiLcomp139734_c0_seq1, MiLcomp138367_c0_seq4, MiLcomp139734_c0_seq2, MiLcomp138367_c0_seq1, MiLcomp139734_c0_seq3, MiLcomp138367_c0_seq6, MiLcomp138367_c0_seq2, MiLcomp138367_c0_seq3, MiLcomp139450_c0_seq2
  FAC (RFT1:14-3-3:FD1) = complex of Hd3a:14-3-3 tetramer, 2 Ghost homologue of Phosphorylated FD1 at S192

(3) Translocation of Hd3a:14-3-3 tetramer
Reaction: Hd3a:GF14C heterotetramer [cytosol] => Hd3a:14-3-3 tetramer [nucleoplasm]
Where:
  Hd3a:GF14C heterotetramer = complex of 2 Homologues of 14-3-3 (LOC_Os03g50290), 2 Homologues of Hd3a
  Homologues of 14-3-3 (LOC_Os03g50290) = any of MiLcomp139450_c0_seq3, MiLcomp138367_c0_seq5, MiLcomp139450_c0_seq1, MiLcomp139734_c0_seq1, MiLcomp138367_c0_seq4, MiLcomp139734_c0_seq2, MiLcomp138367_c0_seq1, MiLcomp139734_c0_seq3, MiLcomp138367_c0_seq6, MiLcomp138367_c0_seq2, MiLcomp138367_c0_seq3, MiLcomp139450_c0_seq2

(4) Translocation of RFT1:14-3-3 tetramer
Reaction: Hd3a:GF14C heterotetramer [cytosol] => Hd3a:14-3-3 tetramer [nucleoplasm]

Participating genes (22): MiLcomp128574_c0_seq1, MiLcomp133636_c0_seq1, MiLcomp133869_c0_seq1, MiLcomp135659_c2_seq1, MiLcomp135659_c2_seq2, MiLcomp135659_c2_seq3, MiLcomp138367_c0_seq1, MiLcomp138367_c0_seq2, MiLcomp138367_c0_seq3, MiLcomp138367_c0_seq4, MiLcomp138367_c0_seq5, MiLcomp138367_c0_seq6, MiLcomp139450_c0_seq1, MiLcomp139450_c0_seq2, MiLcomp139450_c0_seq3, MiLcomp139734_c0_seq1, MiLcomp139734_c0_seq2, MiLcomp139734_c0_seq3, MiLcomp140296_c0_seq1, MiLcomp140296_c0_seq3, MiLcomp140296_c0_seq6, MiLcomp140296_c0_seq8